AGORA2 Bacillus megaterium DSM319: Fatty acid oxidation
Organism: Bacillus megaterium DSM319
8 reactions and 10 genes.

- Acetyl-CoA + Butanoyl-CoA <-> 3-Oxohexanoyl-CoA + CoA in the cytosol. acetyl-CoA C-acyltransferase (butanoyl-CoA) (r) (EC 2.3.1.16), encoded by g.2568.peg.4260 or (g.2568.peg.4043 or g.2568.peg.1446 or g.2568.peg.1464 or g.2568.peg.3535) or (g.2568.peg.4043 or g.2568.peg.1446 or g.2568.peg.3535 or g.2568.peg.1464).
- Acetyl-CoA + Hexanoyl-CoA (n-C6:0CoA) <-> 3-Oxooctanoyl-CoA + CoA in the cytosol. acetyl-CoA C-acyltransferase (hexanoyl-CoA) (r) (EC 2.3.1.16), encoded by g.2568.peg.4260 or (g.2568.peg.1464 or g.2568.peg.3535 or g.2568.peg.4043 or g.2568.peg.1446).
- Acetyl-CoA + Octanoyl-CoA (n-C8:0CoA) <-> 3-Oxodecanoyl-CoA + CoA in the cytosol. acetyl-CoA C-acyltransferase (octanoyl-CoA) (r) (EC 2.3.1.16), encoded by g.2568.peg.4260 or (g.2568.peg.1464 or g.2568.peg.3535 or g.2568.peg.1446 or g.2568.peg.4043).
- Acetyl-CoA + Decanoyl-CoA (n-C10:0CoA) <-> 3-Oxododecanoyl-CoA + CoA in the cytosol. acetyl-CoA C-acyltransferase (decanoyl-CoA) (r) (EC 2.3.1.16), encoded by g.2568.peg.4260 or (g.2568.peg.1446 or g.2568.peg.4043 or g.2568.peg.1464 or g.2568.peg.3535).
- Acetyl-CoA + Dodecanoyl-CoA (n-C12:0CoA) <-> 3-Oxotetradecanoyl-CoA + CoA in the cytosol. acetyl-CoA C-acyltransferase (dodecanoyl-CoA) (r) (EC 2.3.1.16), encoded by g.2568.peg.4260 or (g.2568.peg.4043 or g.2568.peg.1446 or g.2568.peg.1464 or g.2568.peg.3535).
- Acetyl-CoA + Tetradecanoyl-CoA (n-C14:0CoA) <-> 3-oxopalmitoyl-CoA(4-) + CoA in the cytosol. acetyl-CoA C-acyltransferase (tetradecanoyl-CoA) (r) (EC 2.3.1.16), encoded by g.2568.peg.4260 or (g.2568.peg.4043 or g.2568.peg.1446 or g.2568.peg.3535 or g.2568.peg.1464).
- acyl carrier protein + Acetyl-CoA <-> Acetyl-ACP + CoA in the cytosol. Acetyl Coenzyme A Acp Transacylase (EC 2.3.1.38), encoded by g.2568.peg.4743 and (g.2568.peg.1431 or g.2568.peg.4402).
- acyl carrier protein + Malonyl-CoA <-> CoA + Malonyl-[acyl-carrier protein] in the cytosol. Malonyl Coenzyme A-Acp Transacylase (EC 2.3.1.85), encoded by g.2568.peg.4007 or g.2568.peg.3127.